Oxidative phosphorylation in Paramormyrops kingsleyae

Class: Energy metabolism. Proteins placed by automatic annotation (unreviewed entries).

Other members. Genes: ENSPKIG00000019605.1 (A0A3B3Q3S2), ENSPKIG00000020907.1 (A0A3B3QCM9), ENSPKIG00000022977.1 (A0A3B3QL57), ENSPKIG00000024058.1 (A0A3B3QTB6), ENSPKIG00000025180.1 (A0A3B3QXT7), ENSPKIG00000000311.1 (A0A3B3R3R5), ENSPKIG00000000980.1 (A0A3B3R605), ENSPKIG00000001757.1 (A0A3B3R7S9), ENSPKIG00000003015.1 (A0A3B3REP8), ENSPKIG00000004296.1 (A0A3B3RKR9), ENSPKIG00000005392.1 (A0A3B3RR10), ENSPKIG00000008987.1 (A0A3B3S957), ENSPKIG00000016929.1 (A0A3B3TAJ1)
